Pathway: Exopolysaccharide biosynthesis - Aerococcus urinaeequi
KEGG pathway aui00543
Organism: Aerococcus urinaeequi (Prokaryotes > Bacteria > Bacilli > Aerococcus)
Projected from a reference pathway through KEGG orthologs, so not all of it need apply to this organism.
Class: Metabolism > Glycan biosynthesis and metabolism

Extracellular polysaccharides or exopolysaccharides (EPS) are diverse macromolecules synthesized by microorganisms and secreted into the surrounding environment. Major parts of biofilms for bacterial communities are formed by exopolysaccharides, such as colonic acid, alginate, Psl polysaccharide, poly-N-acetyl-glucosamine and vibrio polysaccharide. Other examples of EPSs include amylovoran and stewartan in plant-pathogenic bacteria, as well as industrially used xanthan.

Genes:
  APT62_03080: transferase [K00640; EC 2.3.1.30]
  APT62_08610: serine acetyltransferase [K00640; EC 2.3.1.30]
